Organism: Chara braunii
Source: MapMan bin assignment (PLAZA 5.0)

Genes assigned to this bin (1):
- CBR_g6689

MapMan bin: Lipid metabolism > fatty acid biosynthesis > citrate shuttle > ATP-dependent citrate lyase heterodimer > alpha chain
Identifier: 5.1.1.2.1
Parent bin: Lipid metabolism > fatty acid biosynthesis > citrate shuttle > ATP-dependent citrate lyase heterodimer
